# Chromatin organisation > DNA methylation > ROS1-mediated DNA demethylation

Organism: Cenchrus purpureus
Source: MapMan bin assignment (PLAZA 5.0)

Chromatin organisation > DNA methylation > ROS1-mediated DNA demethylation > methylcytosine-specific DNA glycosylase (ROS1) (9):
- GWHGAORA056101
- GWHGAORA018663
- GWHGAORA027682
- GWHGAORA023746
- GWHGAORA003151
- GWHGAORA042215
- GWHGAORA038100
- GWHGAORA051951
- GWHGAORA032781

Chromatin organisation > DNA methylation > ROS1-mediated DNA demethylation > ROS1-recruitment complex (11):
- GWHGAORA015529
- GWHGAORA016125
- GWHGAORA020837
- GWHGAORA022954
- GWHGAORA034259
- GWHGAORA034297
- GWHGAORA061698
- GWHGAORA062284
- GWHGAORA062291
- GWHGAORA063168
- GWHGAORA063191

Chromatin organisation > DNA methylation > ROS1-mediated DNA demethylation > regulatory factor (MEM1) (2):
GWHGAORA032489, GWHGAORA043879

Identifier: 12.5.3
Parent bin: Chromatin organisation > DNA methylation
Child terms with annotated genes: Chromatin organisation > DNA methylation > ROS1-mediated DNA demethylation > methylcytosine-specific DNA glycosylase (ROS1) (9); Chromatin organisation > DNA methylation > ROS1-mediated DNA demethylation > ROS1-recruitment complex (11); Chromatin organisation > DNA methylation > ROS1-mediated DNA demethylation > regulatory factor (MEM1) (2)
